Protein modification > phosphorylation > CMGC protein kinase superfamily > CDK protein kinase families > protein kinase (CDK9)
Glycine max, MapMan bin assignment (PLAZA 5.0)

Identifier: 18.4.3.1.8
Parent bin: Protein modification > phosphorylation > CMGC protein kinase superfamily > CDK protein kinase families

Genes assigned to this bin (35):
LOC100775462, LOC100776578, LOC100776854, LOC100779413, LOC100781059, LOC100781183, LOC100781209, LOC100782603, LOC100784406, LOC100786837, LOC100787268, LOC100789359, LOC100790750, LOC100790917, LOC100791743, LOC100791757, LOC100792173, LOC100793033, LOC100795189, LOC100796152, LOC100796719, LOC100798022, LOC100802680, LOC100803293, LOC100803328,
LOC100805055, LOC100807590, LOC100807756, LOC100814156, LOC100814207, LOC100814934, LOC100816047, LOC100817289, LOC100817858, LOC100819318
